Organism: Muntiacus muntjak. Proteins placed by automatic annotation (unreviewed entries).

Sub-pathway: (S)-lactate from pyruvate
Step 1 of 1: L-lactate dehydrogenase (EC 1.1.1.27). Genes: FD754_011336 (A0A5N3VB33), FD754_000611 (A0A5N3W6Y6), FD754_001815 (A0A5N3W7I7), FD754_000612 (A0A5N3W810), FD754_005130 (A0A5N3WHL1)
  (S)-lactate + NAD(+) = pyruvate + NADH + H(+) [RHEA:23444]

Not placed at a step:
Other members. Genes: FD754_010514 (A0A5N3WZP7)

Pathway: pyruvate fermentation to lactate (fermentation) in Muntiacus muntjak.
